# Phosphotransferase system (PTS) - Sphingobium xenophagum
KEGG pathway shyd02060
Organism: Sphingobium xenophagum (Prokaryotes > Bacteria > Alphaproteobacteria > Sphingobium)
Genes are placed on KEGG's reference pathway by orthology. The organism may not use every step.
Class: Environmental Information Processing > Membrane transport

Interactions and regulation (reference wiring, genes placed by orthology)
  CJD35_09290 [ptsH] activates CJD35_09295 [manXa] by phosphorylation.
  CJD35_09295 [manXa] is linked to D-Mannose 6-phosphate (relation type not given).
  D-Mannose is linked to CJD35_09295 [manXa] (relation type not given).
  Nitrogen is linked to CJD35_05695 [ptsN] (relation type not given).

Genes
  CJD35_09290: HPr family phosphocarrier protein [K02784]
  CJD35_09295: PTS fructose transporter subunit IIA [K02793; EC 2.7.1.191]
  ptsP (CJD35_09430): phosphoenolpyruvate--protein phosphotransferase [K08484; EC 2.7.3.9]
  CJD35_05695: PTS lactose transporter subunit IIC [K02806; EC 2.7.1.-]
